Organism: Mogibacterium pumilum. Proteins placed by automatic annotation (unreviewed entries).

Sub-pathway: L-cysteine from L-serine
Step 2 of 2: cysteine synthase (EC 2.5.1.47). Genes: AXF17_03135 (A0A223ARJ9)
  O-acetyl-L-serine + hydrogen sulfide = L-cysteine + acetate [RHEA:14829]

Pathway: L-cysteine biosynthesis (amino-acid biosynthesis) in Mogibacterium pumilum.
